Pantothenate/CoA biosynthesis in Nitrincola iocasae KXZD1103

Genome GCF_008727795.1 (Gammaproteobacteria); 6 of 13 orthologous groups present.

- PanB, Ketopantoate hydroxymethyltransferase (COG0413; EC 2.1.2.11): F5I99_RS02870 (WP_151053561.1, 263 aa)
- PanE, Ketopantoate reductase (COG1893; EC 1.1.1.169): F5I99_RS07570 (WP_151054653.1, 312 aa), F5I99_RS13670 (WP_191905856.1, 295 aa)
- PanC, Pantothenate synthetase (pantoate--beta-alanine ligase, AMP-forming) (COG0414; EC 6.3.2.1): F5I99_RS02865 (WP_151053560.1, 282 aa)
- CoaBC, Phosphopantothenoylcysteine synthetase (COG0452; EC 4.1.1.36;EC 6.3.2.5): F5I99_RS17810 (WP_151058377.1, 409 aa)
- CoaD, Phosphopantetheine adenylyltransferase (COG0669; EC 2.7.7.3): F5I99_RS17720 (WP_151058346.1, 162 aa)
- CoaE, Dephospho-CoA kinase (COG0237; EC 2.7.1.24): F5I99_RS13590 (WP_151056864.1, 202 aa)
Not found in this genome: PanD (COG0853), GadA (COG0076), aPPS (COG1701), CoaA (COG1072), PanK (COG5146), PoK (COG1829), CAB4 (COG1019)
